Glycolysis in Arenibacter aquaticus

Class: Carbohydrate degradation. Proteins placed by automatic annotation (unreviewed entries).

Sub-pathway: D-glyceraldehyde 3-phosphate and glycerone phosphate from D-glucose
Step 2 of 4: glucose-6-phosphate isomerase (EC 5.3.1.9). Genes: pgi (EHW67_05125, A0A3S0BYH9)
  alpha-D-glucose 6-phosphate = beta-D-fructose 6-phosphate [RHEA:11816]
Step 3 of 4: 6-phosphofructokinase (EC 2.7.1.11). Genes: pfkA (EHW67_13690, A0A430K0R7)
  beta-D-fructose 6-phosphate + ATP = beta-D-fructose 1,6-bisphosphate + ADP + H(+) [RHEA:16109]
Step 4 of 4: fructose-bisphosphate aldolase (EC 4.1.2.13). Genes: EHW67_11380 (A0A430K3F9)
  beta-D-fructose 1,6-bisphosphate = D-glyceraldehyde 3-phosphate + dihydroxyacetone phosphate [RHEA:14729]

Sub-pathway: D-glyceraldehyde 3-phosphate from glycerone phosphate
Step 1 of 1: triose-phosphate isomerase (EC 5.3.1.1). Genes: tpiA (EHW67_09680, A0A430K2Z2)
  D-glyceraldehyde 3-phosphate = dihydroxyacetone phosphate [RHEA:18585]

Sub-pathway: pyruvate from D-glyceraldehyde 3-phosphate
Step 2 of 5: phosphoglycerate kinase (EC 2.7.2.3). Genes: pgk (EHW67_06905, A0A430K731)
  (2R)-3-phosphoglycerate + ATP = (2R)-3-phospho-glyceroyl phosphate + ADP [RHEA:14801]
Step 3 of 5: phosphoglycerate mutase (2,3-diphosphoglycerate-dependent) (EC 5.4.2.11); phosphoglycerate mutase (2,3-diphosphoglycerate-independent) (EC 5.4.2.12). Genes: gpmI (EHW67_13450, A0A430K172)
  (2R)-2-phosphoglycerate = (2R)-3-phosphoglycerate [RHEA:15901]
Step 4 of 5: phosphopyruvate hydratase (EC 4.2.1.11). Genes: eno (EHW67_14210, A0A3S0AD56)
  (2R)-2-phosphoglycerate = phosphoenolpyruvate + H2O [RHEA:10164]
Step 5 of 5: pyruvate kinase (EC 2.7.1.40). Genes: EHW67_11435 (A0A3S0AEA4), pyk (EHW67_05500, A0A3S0IPF3)
  pyruvate + ATP = phosphoenolpyruvate + ADP + H(+) [RHEA:18157]
